Organism: Eragrostis curvula
Source: MapMan bin assignment (PLAZA 5.0)

Genes assigned to this bin (3):
- EJB05_48717
- EJB05_53096
- EJB05_53097

MapMan bin: Nutrient uptake > nitrogen assimilation > systemic nitrogen signalling > signalling polypeptide (CEP)
Identifier: 25.1.1.1
Parent bin: Nutrient uptake > nitrogen assimilation > systemic nitrogen signalling
